Malonyl-CoA biosynthesis in Phytophthora infestans T30-4

Class: Lipid metabolism. Proteins placed by automatic annotation (unreviewed entries).

Sub-pathway: malonyl-CoA from acetyl-CoA
Step 1 of 1: biotin carboxylase (EC 6.3.4.14); acetyl-CoA carboxylase (EC 6.4.1.2). Genes: PITG_18706 (D0NZ18)
  N(6)-biotinyl-L-lysyl-[protein] + hydrogencarbonate + ATP = N(6)-carboxybiotinyl-L-lysyl-[protein] + ADP + phosphate + H(+) [RHEA:13501]
  hydrogencarbonate + acetyl-CoA + ATP = malonyl-CoA + ADP + phosphate + H(+) [RHEA:11308]
